L-arginine degradation via ADI pathway in Streptococcus bovimastitidis

Class: Amino-acid degradation. Proteins placed by automatic annotation (unreviewed entries).

Sub-pathway: carbamoyl phosphate from L-arginine
Step 1 of 2: arginine deiminase (EC 3.5.3.6). Genes: arcA (A9Q68_00305, A0A1L8MMQ3)
  L-arginine + H2O = L-citrulline + NH4(+) [RHEA:19597]
